Long-term depression - Trachypithecus francoisi (Francois's langur)
KEGG pathway tfn04730
Organism: Trachypithecus francoisi (Francois's langur) (Eukaryotes > Animals > Mammals > Primates)
Projected from a reference pathway through KEGG orthologs, so not all of it need apply to this organism.
Class: Organismal Systems > Nervous system

[Interactions and regulation (reference wiring, genes placed by orthology)]
  Key: -> activation, -| inhibition, => induced expression, =| repressed expression, --- binding, -+- dissociation, ..> indirect effect, -/- lost interaction, ... state change.
  NOS1 is linked to GUCY1A2/GUCY1A1/GUCY1B1 and HRAS/NRAS via Nitric oxide
  HRAS/NRAS -> BRAF group (BRAF, RAF1, ARAF, 117084479 [RAF1])
  BRAF group -> MAP2K1/MAP2K2
  MAP2K1/MAP2K2 -> MAPK3/MAPK1
  MAPK3/MAPK1 -> PLA2G4F group (PLA2G4F, PLA2G4B, PLA2G4E, PLA2G4D, PLA2G4A, PLA2G4C, 117071115 [PLA2G4])
  PLA2G4F group is linked to PRKCA/PRKCB/PRKCG via Arachidonate
  PRKCA/PRKCB/PRKCG is linked to CACNA1A via Calcium cation
  CACNA1A is linked to Calcium cation via PRKCA/PRKCB/PRKCG
  GUCY1A2/GUCY1A1/GUCY1B1 is linked to PRKG1/PRKG2 via 3',5'-Cyclic GMP
  PRKG1/PRKG2 -> PPP1R17
  PPP1R17 -| PPP2R1A/PPP2CA/PPP2CB
  PPP2R1A/PPP2CA/PPP2CB -| MAP2K1/MAP2K2; MAPK3/MAPK1; PRKCA/PRKCB/PRKCG
  GRID2 is linked to L-Glutamate (relation type not given)
  GRM1 is linked to L-Glutamate (relation type not given)
  GRM1 -> GNA12 group (GNA12, GNAO1, GNAZ, GNAI1, GNAI3, GNAI2, GNA13, 117068997 [GNAS], 117069000 [GNAS]); GNAQ/GNA11
  GNAQ/GNA11 -> PLCB4 group (PLCB4, PLCB1, PLCB2, PLCB3)
  PLCB4 group is linked to PRKCA/PRKCB/PRKCG via Diacylglycerol
  PLCB4 group is linked to ITPR1/ITPR2/ITPR3 via D-myo-Inositol 1,4,5-trisphosphate
  GNA12 group -> PLA2G4F group
  GRIA1/117077858 [GRIA3] is linked to L-Glutamate (relation type not given)
  GRIA1/117077858 [GRIA3] -> LYN
  LYN -> PRKCA/PRKCB/PRKCG
  RYR1 is linked to Calcium cation and CACNA1A via PRKCA/PRKCB/PRKCG
  CRH -> CRHR1
  CRHR1 -> GNA12 group
  IGF1 -> IGF1R
  IGF1R -> GNA12 group

[Genes]
  PRKCA (117067396): protein kinase C alpha type isoform X1 [K02677; EC 2.7.11.13]
  HRAS (117081688): GTPase HRas isoform X1 [K02833]
  PPP2R1A (117093595): serine/threonine-protein phosphatase 2A 65 kDa regulatory subunit A alpha isoform [K03456]
  CACNA1A (117075607): voltage-dependent P/Q-type calcium channel subunit alpha-1A isoform X1 [K04344]
  GNA12 (117073210): guanine nucleotide-binding protein subunit alpha-12 isoform X1 [K04346]
  BRAF (117072297): serine/threonine-protein kinase B-raf isoform X1 [K04365; EC 2.7.11.1]
  RAF1 (117083269): RAF proto-oncogene serine/threonine-protein kinase isoform X1 [K04366; EC 2.7.11.1]
  117084479: LOW QUALITY PROTEIN: RAF proto-oncogene serine/threonine-protein kinase-like [K04366; EC 2.7.11.1]
  MAP2K1 (117070473): dual specificity mitogen-activated protein kinase kinase 1 [K04368; EC 2.7.12.2]
  MAP2K2 (117076490): dual specificity mitogen-activated protein kinase kinase 2 [K04369; EC 2.7.12.2]
  MAPK3 (117087606): mitogen-activated protein kinase 3 isoform X1 [K04371; EC 2.7.11.24]
  MAPK1 (117096627): mitogen-activated protein kinase 1 [K04371; EC 2.7.11.24]
  PPP2CA (117065862): serine/threonine-protein phosphatase 2A catalytic subunit alpha isoform [K04382; EC 3.1.3.16]
  PPP2CB (117094544): serine/threonine-protein phosphatase 2A catalytic subunit beta isoform [K04382; EC 3.1.3.16]
  GNAO1 (117087809): guanine nucleotide-binding protein G(o) subunit alpha isoform X1 [K04534]
  GNAZ (117095923): guanine nucleotide-binding protein G(z) subunit alpha [K04535]
  CRHR1 (117087370): corticotropin releasing hormone receptor 1 [K04578]
  GRM1 (117097320): metabotropic glutamate receptor 1 isoform X1 [K04603]
  GNAI1 (117072581): guanine nucleotide-binding protein G(i) subunit alpha-1 [K04630]
  GNAI3 (117075132): guanine nucleotide-binding protein G(i) subunit alpha [K04630]
  GNAI2 (117081788): guanine nucleotide-binding protein G(i) subunit alpha-2 [K04630]
  117068997: neuroendocrine secretory protein 55 [K04632]
  117069000: guanine nucleotide-binding protein G(s) subunit alpha isoform X1 [K04632]
  GNAQ (117098435): guanine nucleotide-binding protein G(q) subunit alpha isoform X1 [K04634]
  GNA11 (117074394): guanine nucleotide-binding protein subunit alpha-11 [K04635]
  GNA13 (117067409): guanine nucleotide-binding protein subunit alpha-13 [K04639]
  ITPR1 (117083173): inositol 1,4,5-trisphosphate receptor type 1 isoform X1 [K04958]
  ITPR2 (117090367): inositol 1,4,5-trisphosphate receptor type 2 isoform X1 [K04959]
  ITPR3 (117087057): inositol 1,4,5-trisphosphate receptor type 3 [K04960]
  RYR1 (117092481): ryanodine receptor 1 [K04961]
  IGF1R (117070145): insulin-like growth factor 1 receptor isoform X1 [K05087; EC 2.7.10.1]
  GRIA1 (117065633): glutamate receptor 1 isoform X1 [K05197]
  117077858: LOW QUALITY PROTEIN: glutamate receptor 3-like [K05199]
  GRID2 (117085682): glutamate receptor delta-2 subunit [K05207]
  CRH (117078863): corticoliberin [K05256]
  IGF1 (117089531): insulin-like growth factor I isoform X1 [K05459]
  LYN (117079186): tyrosine-protein kinase Lyn isoform X1 [K05854; EC 2.7.10.2]
  PLCB4 (117068469): 1-phosphatidylinositol 4,5-bisphosphate phosphodiesterase beta-4 isoform X1 [K05858; EC 3.1.4.11]
  PLCB1 (117068471): 1-phosphatidylinositol 4,5-bisphosphate phosphodiesterase beta-1 isoform X1 [K05858; EC 3.1.4.11]
  PLCB2 (117070870): 1-phosphatidylinositol 4,5-bisphosphate phosphodiesterase beta-2 isoform X1 [K05858; EC 3.1.4.11]
  PLCB3 (117080608): 1-phosphatidylinositol 4,5-bisphosphate phosphodiesterase beta-3 [K05858; EC 3.1.4.11]
  PRKG1 (117085919): cGMP-dependent protein kinase 1 isoform X1 [K07376; EC 2.7.11.12]
  NRAS (117074634): GTPase NRas [K07828]
  PPP1R17 (117073051): protein phosphatase 1 regulatory subunit 17 [K08067]
  ARAF (117078298): serine/threonine-protein kinase A-Raf [K08845; EC 2.7.11.1]
  GUCY1A2 (117080309): guanylate cyclase soluble subunit alpha-2 [K12318; EC 4.6.1.2]
  GUCY1A1 (117086065): guanylate cyclase soluble subunit alpha-1 isoform X1 [K12318; EC 4.6.1.2]
  GUCY1B1 (117086067): guanylate cyclase soluble subunit beta-1 isoform X1 [K12319; EC 4.6.1.2]
  NOS1 (117089332): nitric oxide synthase, brain isoform X1 [K13240; EC 1.14.13.39]
  PLA2G4F (117070813): cytosolic phospholipase A2 zeta [K16342; EC 3.1.1.4]
  PLA2G4B (117070841): cytosolic phospholipase A2 beta isoform X1 [K16342; EC 3.1.1.4]
  PLA2G4E (117070845): cytosolic phospholipase A2 epsilon [K16342; EC 3.1.1.4]
  117071115: cytosolic phospholipase A2 zeta-like [K16342; EC 3.1.1.4]
  PLA2G4D (117071121): cytosolic phospholipase A2 delta [K16342; EC 3.1.1.4]
  PLA2G4A (117074917): cytosolic phospholipase A2 isoform X1 [K16342; EC 3.1.1.4]
  PLA2G4C (117091486): cytosolic phospholipase A2 gamma isoform X1 [K16342; EC 3.1.1.4]
  PRKG2 (117085403): cGMP-dependent protein kinase 2 [K19477; EC 2.7.11.12]
  PRKCB (117087485): protein kinase C beta type isoform X1 [K19662; EC 2.7.11.13]
  PRKCG (117091710): protein kinase C gamma type isoform X1 [K19663; EC 2.7.11.13]
